Nutrient uptake > metal homeostasis > iron > chelation-based strategy uptake > iron-mobilizing coumarin biosynthesis > feruloyl-CoA 6-hydroxylase
Tripterygium wilfordii, MapMan bin assignment (PLAZA 5.0)

Identifier: 25.4.2.2.3.1
Parent bin: Nutrient uptake > metal homeostasis > iron > chelation-based strategy uptake > iron-mobilizing coumarin biosynthesis

Genes assigned to this bin (4):
- TWI31G0356
- TWI31G1061
- TWI31G1111
- TWI60G0217
